Taurine and hypotaurine metabolism - Polynucleobacter ibericus
KEGG pathway piu00430
Organism: Polynucleobacter ibericus (Prokaryotes > Bacteria > Betaproteobacteria > Polynucleobacter)
Genes are placed on KEGG's reference pathway by orthology. The organism may not use every step.
Class: Metabolism > Metabolism of other amino acids

## Reactions
- Acetyl phosphate <=> Acetate. ATP + Acetate <=> ADP + Acetyl phosphate (R00315, EC 2.7.2.1). Catalysed by acetate kinase: AOC20_04305.
- Taurine => 5-L-Glutamyl-taurine. (5-L-Glutamyl)-peptide + Taurine <=> Peptide + 5-L-Glutamyl-taurine (R01687, EC 2.3.2.2). Catalysed by gamma-glutamyltranspeptidase / glutathione hydrolase: AOC20_05775.
- L-Alanine <=> Pyruvate. L-Alanine + NAD+ + H2O <=> Pyruvate + Ammonia + NADH + H+ (R00396, EC 1.4.1.1). Catalysed by alanine dehydrogenase: ald (AOC20_06520).
